CYLC1: predicted functional interactions
Reactome functional interaction network. Organism: Homo sapiens.

CYLC1 has a predicted functional interaction (classifier score) with CYLC2 (0.90).